Organism: Vagococcus hydrophili. Proteins placed by automatic annotation (unreviewed entries).

Sub-pathway: allantoate from (S)-allantoin
Step 1 of 1: allantoinase (EC 3.5.2.5). Genes: allB (G7082_14415, A0A6G8AX29)
  (S)-allantoin + H2O = allantoate + H(+) [RHEA:17029]

Pathway: (S)-allantoin degradation (nitrogen metabolism) in Vagococcus hydrophili.
